Flp/Tad pili in Allorhizobium ampelinum S4

Genome GCF_000016285.1 (Alphaproteobacteria); 10 of 12 orthologous groups present.

- CpaA, Flp/Tad pilus assembly peptidase CpaA/TadV (COG4960): AVI_RS00930 (WP_012654667.1, 172 aa)
- CpaB, Flp/Tad pilus assembly protein CpaB/RcpC (COG3745): AVI_RS00925 (WP_012654666.1, 269 aa)
- CpaC, Flp/Tad pilus assembly secretin CpaC/RcpA (COG4964): AVI_RS00920 (WP_012654665.1, 525 aa), AVI_RS00945 (WP_085946603.1, 144 aa)
- CpaE, Flp/Tad pilus assembly ATPase CpaE/TadZ, contains N-terminal REC/TadZ_N domain (COG4963): AVI_RS00910 (WP_012654663.1, 428 aa)
- CpaF, Flp/Tad pilus assembly ATPase CpaF/TadA (COG4962): AVI_RS00905 (WP_012654662.1, 492 aa), AVI_RS23455 (WP_244427794.1, 308 aa), AVI_RS24440 (WP_012650641.1, 323 aa), AVI_RS25685 (WP_012649102.1, 323 aa), AVI_RS28550 (WP_012653014.1, 340 aa)
- Flp, Flp/Tad pilus pilin protein Flp (COG3847): AVI_RS00935 (WP_012654668.1, 61 aa), AVI_RS00940 (WP_012654669.1, 61 aa), AVI_RS15700 (WP_015917281.1, 62 aa)
- TadB, Flp/Tad pilus assembly platform protein TadB (COG4965): AVI_RS00900 (WP_012654661.1, 334 aa)
- TadC, Flp/Tad pilus assembly platform protein TadC (COG2064): AVI_RS00895 (WP_012654660.1, 326 aa)
- TadD, Flp/Tad pilus assembly pilotin TadD, contains TPR repeats (COG5010): AVI_RS01190 (WP_139192436.1, 299 aa), AVI_RS13095 (WP_015916798.1, 578 aa), AVI_RS15250 (WP_015917197.1, 1677 aa)
- TadE, Flp/Tad pilus assembly protein TadE/TadG (TadG includes C-terminal von Willebrand factor A (vWFA) domain) (COG4961): AVI_RS00950 (WP_012654671.1, 207 aa), AVI_RS00955 (WP_012654672.1, 194 aa)
Not found in this genome: RcpB (COG6008), TadF (COG6007)
